Fc gamma R-mediated phagocytosis - Bos mutus (wild yak)
KEGG pathway bom04666
Organism: Bos mutus (wild yak) (Eukaryotes > Animals > Mammals > Artiodactyla)
Derived from the reference map by orthology, which does not show that the pathway is active here.
Class: Organismal Systems > Immune system

Phagocytosis plays an essential role in host-defense mechanisms through the uptake and destruction of infectious pathogens. Specialized cell types including macrophages, neutrophils, and monocytes take part in this process in higher organisms. After opsonization with antibodies (IgG), foreign extracellular materials are recognized by Fc gamma receptors. Cross-linking of Fc gamma receptors initiates a variety of signals mediated by tyrosine phosphorylation of multiple proteins, which lead through the actin cytoskeleton rearrangements and membrane remodeling to the formation of phagosomes. Nascent phagosomes undergo a process of maturation that involves fusion with lysosomes. The acquisition of lysosomal proteases and release of reactive oxygen species are crucial for digestion of engulfed materials in phagosomes.

## Interactions and regulation (reference wiring, genes placed by orthology)
PTPRC activates HCK/LYN by dephosphorylation.
HCK/LYN activates 102280754 [FCGR1A], 102274112 [FCGR2A], 102273538 [FCGR3] and GAB2 by phosphorylation.
GAB2 binds PIK3CD group (PIK3CD, PIK3CA, PIK3CB, PIK3R1, PIK3R3, PIK3R2).
PIK3CD group activates PLCG1/PLCG2 by binding.
PIK3CD group indirectly activates the complex of DNM2 + BIN1/AMPH.
PIK3CD group activates Phosphatidylinositol-3,4,5-trisphosphate.
Phosphatidylinositol-3,4,5-trisphosphate binds PLCG1/PLCG2.
Phosphatidylinositol-3,4,5-trisphosphate activates PLD1/PLD2 and AKT3/AKT2/AKT1.
Phosphatidylinositol-3,4,5-trisphosphate indirectly activates MYO10.
AKT3/AKT2/AKT1 activates RPS6KB2/RPS6KB1.
PLCG1/PLCG2 activates D-myo-Inositol 1,4,5-trisphosphate and Diacylglycerol.
Diacylglycerol activates PRKCD/PRKCE/102283594 [PRKCE].
PRKCD/PRKCE/102283594 [PRKCE] inhibits MARCKS/MARCKSL1 by phosphorylation.
PRKCD/PRKCE/102283594 [PRKCE] activates RAF1 and PLA2G6.
RAF1 activates MAP2K1 by phosphorylation.
MAP2K1 activates MAPK3/MAPK1 by phosphorylation.
MAPK3/MAPK1 activates PLA2G4A group (PLA2G4A, PLA2G4B, PLA2G4E, PLA2G4D, PLA2G4F).
PLA2G4A group activates Arachidonate.
PLA2G6 activates Arachidonate.
PLD1/PLD2 activates SPHK2/SPHK1.
PLD1/PLD2 activates Phosphatidate.
Phosphatidate activates PIP5K1C/PIP5K1A/PIP5K1B and PLPP3 group (PLPP3, PLPP2, PLPP1, 138988516 [PLPP1_2_3]).
PLPP3 group activates Diacylglycerol.
PIP5K1C/PIP5K1A/PIP5K1B activates 1-Phosphatidyl-D-myo-inositol 4,5-bisphosphate.
1-Phosphatidyl-D-myo-inositol 4,5-bisphosphate binds SCIN/GSN (indirect effect).
1-Phosphatidyl-D-myo-inositol 4,5-bisphosphate activates WAS.
WAS activates ACTR2 group (ACTR2, ACTR3, ACTR3B, ARPC5, ARPC5L, ARPC4, ARPC3, ARPC1A, ARPC1B, ARPC2, 102276325 [ACTR2], 102271472 [ARPC1A_B], 102271553 [ARPC1A_B]).
SPHK2/SPHK1 activates Sphingosine 1-phosphate.
102273538 [FCGR3] binds SYK.
102273538 [FCGR3] binds CRKL/CRK (indirect effect).
SYK activates PIK3CD group and PLCG1/PLCG2 by phosphorylation.
SYK indirectly activates PLD1/PLD2, ARF6 and VAV1/VAV3/VAV2.
ARF6 activates PLD1/PLD2 and PIP5K1C/PIP5K1A/PIP5K1B.
VAV1/VAV3/VAV2 activates RAC1/RAC2.
VAV1/VAV3/VAV2 indirectly activates CDC42.
CDC42 activates the complex of WAS + VASP.
RAC1/RAC2 activates PIP5K1C/PIP5K1A/PIP5K1B and PAK1.
RAC1/RAC2 indirectly activates WASF1/WASF2/WASF3 and ARF6.
WASF1/WASF2/WASF3 activates ACTR2 group.
PAK1 activates LIMK1/LIMK2 by phosphorylation.
LIMK1/LIMK2 inhibits CFL2/CFL1 by phosphorylation.
CRKL/CRK activates DOCK1/102269426 [DOCK1] by binding.
DOCK1/102269426 [DOCK1] activates RAC1/RAC2.
102274112 [FCGR2A] binds SYK.
102274112 [FCGR2A] binds CRKL/CRK (indirect effect).
102280754 [FCGR1A] binds SYK.
102280754 [FCGR1A] binds CRKL/CRK (indirect effect).
FCGR2B binds INPP5D/INPPL1.
LAT binds PIK3CD group.
102268126 [IGH]/102283173 [IGH] activates 102280754 [FCGR1A], 102274112 [FCGR2A] and 102273538 [FCGR3] by binding.
Calcium cation activates PRKCA/PRKCB/PRKCG and SCIN/GSN.
PRKCA/PRKCB/PRKCG activates PLA2G6 and NCF1.
ASAP1/ASAP2/ASAP3 activates ARF6.

## Genes
PIP5K1C (102268615): phosphatidylinositol-4-phosphate 5-kinase type 1 gamma [K00889; EC 2.7.1.68]
PIP5K1A (102270008): phosphatidylinositol-4-phosphate 5-kinase type 1 alpha [K00889; EC 2.7.1.68]
PIP5K1B (102280222): phosphatidylinositol-4-phosphate 5-kinase type 1 beta [K00889; EC 2.7.1.68]
PIK3CD (102274461): phosphatidylinositol 4,5-bisphosphate 3-kinase catalytic subunit delta isoform isoform X1 [K00922; EC 2.7.1.153]
PIK3CA (102274553): phosphatidylinositol 4,5-bisphosphate 3-kinase catalytic subunit alpha isoform [K00922; EC 2.7.1.153]
PIK3CB (102277548): phosphatidylinositol 4,5-bisphosphate 3-kinase catalytic subunit beta isoform [K00922; EC 2.7.1.153]
PLPP3 (102270713): phospholipid phosphatase 3 [K01080; EC 3.1.3.4, 3.1.3.113, 3.1.3.114, 3.1.3.115]
PLPP2 (102277289): phospholipid phosphatase 2 [K01080; EC 3.1.3.4, 3.1.3.113, 3.1.3.114, 3.1.3.115]
PLPP1 (102278931): phospholipid phosphatase 1 [K01080; EC 3.1.3.4, 3.1.3.113, 3.1.3.114, 3.1.3.115]
138988516: phospholipid phosphatase [K01080; EC 3.1.3.4, 3.1.3.113, 3.1.3.114, 3.1.3.115]
PLD1 (102279771): phospholipase D1 isoform X1 [K01115; EC 3.1.4.4]
PLD2 (102288325): phospholipase D2 isoform X1 [K01115; EC 3.1.4.4]
PLCG1 (102265099): 1-phosphatidylinositol 4,5-bisphosphate phosphodiesterase gamma-1 isoform X1 [K01116; EC 3.1.4.11]
PIK3R1 (102266922): phosphatidylinositol 3-kinase regulatory subunit alpha isoform X1 [K02649]
PIK3R3 (102280296): phosphatidylinositol 3-kinase regulatory subunit gamma isoform X1 [K02649]
PIK3R2 (102286868): phosphatidylinositol 3-kinase regulatory subunit beta [K02649]
PRKCA (102278724): protein kinase C alpha type isoform X1 [K02677; EC 2.7.11.13]
INPP5D (102266365): phosphatidylinositol 3,4,5-trisphosphate 5-phosphatase 1 [K03084; EC 3.1.3.86]
RAF1 (102288216): RAF proto-oncogene serine/threonine-protein kinase isoform X1 [K04366; EC 2.7.11.1]
MAP2K1 (102280670): dual specificity mitogen-activated protein kinase kinase 1 isoform X1 [K04368; EC 2.7.12.2]
MAPK3 (102272368): mitogen-activated protein kinase 3 [K04371; EC 2.7.11.24]
MAPK1 (102284931): mitogen-activated protein kinase 1 [K04371; EC 2.7.11.24]
RAC1 (102273253): ras-related C3 botulinum toxin substrate 1 isoform X1 [K04392]
CDC42 (102266310): cell division control protein 42 homolog [K04393]
PAK1 (102285596): serine/threonine-protein kinase PAK 1 [K04409; EC 2.7.11.1]
CRKL (102277025): crk-like protein [K04438]
CRK (102278844): adapter molecule crk isoform X1 [K04438]
AKT3 (102265427): RAC-gamma serine/threonine-protein kinase isoform X1 [K04456; EC 2.7.11.1]
AKT2 (102275199): AKT serine/threonine kinase 2 [K04456; EC 2.7.11.1]
AKT1 (102283212): RAC-alpha serine/threonine-protein kinase [K04456; EC 2.7.11.1]
RPS6KB2 (102271079): ribosomal protein S6 kinase beta-2 isoform X1 [K04688; EC 2.7.11.1]
RPS6KB1 (102285710): ribosomal protein S6 kinase beta-1 isoform X1 [K04688; EC 2.7.11.1]
SPHK2 (102284142): sphingosine kinase 2 isoform X2 [K04718; EC 2.7.1.91]
SPHK1 (102285123): sphingosine kinase 1 isoform X4 [K04718; EC 2.7.1.91]
VAV1 (102271877): proto-oncogene vav [K05730]
VAV3 (102281896): guanine nucleotide exchange factor VAV3 [K05730]
VAV2 (102288386): guanine nucleotide exchange factor VAV2 isoform X1 [K05730]
LIMK1 (102274463): LIM domain kinase 1 [K05743; EC 2.7.11.1]
LIMK2 (102282980): LIM domain kinase 2 [K05744; EC 2.7.11.1]
WAS (102271473): Wiskott-Aldrich syndrome [K05747]
WASF2 (102277401): WAS protein family member 2 [K05748]
WASF1 (102264451): WAS protein family member 1 [K05753]
ARPC5 (102270182): actin related protein 2/3 complex subunit 5 [K05754]
ARPC5L (102285331): actin related protein 2/3 complex subunit 5 like [K05754]
ARPC4 (102267918): actin related protein 2/3 complex subunit 4 [K05755]
ARPC3 (102280319): actin related protein 2/3 complex subunit 3 [K05756]
102271472: actin-related protein 2/3 complex subunit 1B-like [K05757]
102271553: actin-related protein 2/3 complex subunit 1A-like [K05757]
ARPC1A (102279729): actin related protein 2/3 complex, subunit 1A/1B [K05757]
ARPC1B (102280009): actin related protein 2/3 complex subunit 1B [K05757]
ARPC2 (102270071): actin related protein 2/3 complex subunit 2 [K05758]
CFL2 (102271978): cofilin 2 [K05765]
CFL1 (102277395): cofilin 1 [K05765]
SCIN (102265485): scinderin [K05768]
GSN (102267653): gelsolin [K05768]
LYN (102276698): tyrosine-protein kinase Lyn isoform X1 [K05854; EC 2.7.10.2]
SYK (102271008): tyrosine-protein kinase SYK isoform X1 [K05855; EC 2.7.10.2]
PLCG2 (102285300): 1-phosphatidylinositol 4,5-bisphosphate phosphodiesterase gamma-2 [K05859; EC 3.1.4.11]
PRKCD (102273901): protein kinase C delta type isoform X1 [K06068; EC 2.7.11.13]
WASF3 (102277617): WAS protein family member 3 [K06083]
VASP (102281273): vasodilator-stimulated phosphoprotein [K06274]
102273538: low affinity immunoglobulin gamma Fc region receptor III [K06463]
102274112: low affinity immunoglobulin gamma Fc region receptor II [K06472]
PTPRC (102286212): protein tyrosine phosphatase, receptor type C [K06478; EC 3.1.3.48]
102280754: high affinity immunoglobulin gamma Fc receptor I [K06498]
102268126: tyrosine-protein phosphatase non-receptor type substrate 1 [K06856]
102283173: Ig heavy chain V region PJ14 [K06856]
LAT (102279736): linker for activation of T-cells family member 1 isoform X3 [K07362]
RAC2 (102277352): ras-related C3 botulinum toxin substrate 2 isoform X1 [K07860]
ARF6 (102278790): ADP ribosylation factor 6 [K07941]
NCF1 (102266557): neutrophil cytosolic factor 1 [K08011]
GAB2 (102268108): GRB2-associated-binding protein 2 [K08091]
HCK (102274987): HCK proto-oncogene, Src family tyrosine kinase [K08893; EC 2.7.10.2]
ASAP1 (102275150): ArfGAP with SH3 domain, ankyrin repeat and PH domain 1 [K12488]
ASAP2 (102281288): ArfGAP with SH3 domain, ankyrin repeat and PH domain 2 [K12488]
ASAP3 (102285008): ArfGAP with SH3 domain, ankyrin repeat and PH domain 3 [K12488]
MYO10 (102272380): myosin X [K12559]
FCGR2B (102273069): low affinity immunoglobulin gamma Fc region receptor II-b isoform X4 [K12560]
MARCKS (102280729): myristoylated alanine rich protein kinase C substrate [K12561]
BIN1 (102274633): bridging integrator 1 [K12562]
AMPH (102281012): amphiphysin [K12562]
MARCKSL1 (102265464): MARCKS-related protein [K13536]
DOCK1 (102266570): dedicator of cytokinesis 1 [K13708]
102269426: dedicator of cytokinesis protein 1-like [K13708]
INPPL1 (102278222): phosphatidylinositol 3,4,5-trisphosphate 5-phosphatase 2 isoform X1 [K15909; EC 3.1.3.86]
PLA2G4A (102271639): cytosolic phospholipase A2 [K16342; EC 3.1.1.4]
PLA2G4B (102282019): cytosolic phospholipase A2 beta isoform X1 [K16342; EC 3.1.1.4]
PLA2G4E (102282579): cytosolic phospholipase A2 epsilon [K16342; EC 3.1.1.4]
PLA2G4D (102282862): cytosolic phospholipase A2 delta [K16342; EC 3.1.1.4]
PLA2G4F (102283142): cytosolic phospholipase A2 zeta [K16342; EC 3.1.1.4]
PLA2G6 (102285524): 85/88 kDa calcium-independent phospholipase A2 isoform X1 [K16343; EC 3.1.1.4]
ACTR2 (102268534): ARP2 actin related protein 2 homolog [K17260]
102276325: actin-related protein 2-like [K17260]
PRKCE (102266941): protein kinase C epsilon type isoform X1 [K18050; EC 2.7.11.13]
102283594: protein kinase C epsilon type [K18050; EC 2.7.11.13]
ACTR3 (102266000): ARP3 actin related protein 3 homolog [K18584]
ACTR3B (102266699): ARP3 actin related protein 3 homolog B [K18584]
PRKCB (102274116): protein kinase C beta type isoform X1 [K19662; EC 2.7.11.13]
PRKCG (102265831): protein kinase C gamma type [K19663; EC 2.7.11.13]
DNM2 (102279431): dynamin 2 [K23484; EC 3.6.5.5]
